A KEGG organism pathway
Organism: Colius striatus (speckled mousebird) (Eukaryotes > Animals > Birds > other Telluraves)
Projected from a reference pathway through KEGG orthologs, so not all of it need apply to this organism.

Interactions and regulation (reference wiring, genes placed by orthology):
* Calcium cation activates CALML4 group (CALML4, CALM2, CALM1, 104555353 [CALM]).
* CALML4 group activates MYLK3/MYLK4/104552387 [MYLK].
* AGT activates AGTR1.
* AGTR1 activates GNA11 and GNA12/GNA13.
* GNA11 activates PLA2G12A group (PLA2G12A, PLA2G1B, PLA2G12B, PLA2G10, PLA2G4B, PLA2G4A, PLA2G4F, PLA2G6, 104563470 [PLA2G], 104563472 [PLA2G], 104553652 [PLA2G4], 104553653 [PLA2G4], 104553654 [PLA2G4], 104562915 [PLA2G4], 104562916 [PLA2G4], 104562917 [PLA2G4]) and PLCB2/PLCB1.
* PLA2G12A group activates Arachidonate.
* PLCB2/PLCB1 activates D-myo-Inositol 1,4,5-trisphosphate and Diacylglycerol.
* D-myo-Inositol 1,4,5-trisphosphate activates ITPR1.
* Diacylglycerol activates PRKCA group (PRKCA, PRKCB, PRKCD, PRKCH, PRKCQ).
* PRKCA group activates BRAF/RAF1.
* BRAF/RAF1 activates MAP2K1/MAP2K2 by phosphorylation.
* MAP2K1/MAP2K2 activates MAPK1 by phosphorylation.
* GNA12/GNA13 activates AVPR1B and ARHGEF12/ARHGEF11.
* AVPR1B activates GNA11.
* ARHGEF12/ARHGEF11 activates RHOA/RHOC.
* RHOA/RHOC activates ROCK1/ROCK2.
* ROCK1/ROCK2 inhibits PPP1CA group (PPP1CA, PPP1CB, PPP1CC, PPP1R12A, PPP1R12B).
* L-Noradrenaline activates ADRA1A/ADRA1B.
* ADRA1A/ADRA1B activates GNA11 and GNA12/GNA13.
* 20-HETE inhibits KCNMB1/KCNMB2.
* MYH11/MYH9 binds ACTA2.
* EDN1/104549289 [EDN2] activates EDNRA.
* EDNRA activates GNA11 and GNA12/GNA13.
* Adenosine activates ADORA2A/ADORA2B.
* ADORA2A/ADORA2B activates GNAS.
* GNAS activates ADCY1/ADCY7/ADCY9.
* ADCY1/ADCY7/ADCY9 activates 3',5'-Cyclic AMP.
* 3',5'-Cyclic AMP activates PRKACB.
* PRKACB activates KCNMB1/KCNMB2.
* PRKACB inhibits MYLK3/MYLK4/104552387 [MYLK] and ITPR1.
* CALCA activates CALCRL group (CALCRL, RAMP1, RAMP2, RAMP3).
* CALCRL group activates GNAS.
* 14,15-EET/11,12-EET/8,9-EET activates KCNMB1/KCNMB2.
* MYH11/MYH9 dissociates from ACTA2.
* NPPC/104559255 [NPPC] activates 104552766 [NPR2].
* Nitric oxide activates GUCY1A1/GUCY1B1/104551335 [GUCY1B].
* GUCY1A1/GUCY1B1/104551335 [GUCY1B] activates 3',5'-Cyclic GMP.
* 3',5'-Cyclic GMP activates PRKG1.
* PRKG1 activates KCNMB1/KCNMB2 and PPP1CA group.
* PRKG1 activates IRAG1 by phosphorylation.
* IRAG1 inhibits ITPR1.

Genes:
* ADRA1A (104561567): alpha-1A adrenergic receptor [K04135]
* ADRA1B (104554201): alpha-1B adrenergic receptor [K04136]
* AGT (104554754): angiotensinogen [K09821]
* AGTR1 (104552644): type-1 angiotensin II receptor [K04166]
* EDN1 (104549944): endothelin-1 [K16366]
* 104549289: endothelin-2-like [K16367]
* EDNRA (104558113): endothelin-1 receptor [K04197]
* AVPR1B (104559512): vasopressin V1b receptor [K04227]
* GNA11 (104560855): guanine nucleotide-binding protein subunit alpha-11 isoform X1 [K04635]
* PLA2G12A (104553179): group XIIA secretory phospholipase A2 [K01047; EC 3.1.1.4]
* PLA2G1B (104560860): phospholipase A2 [K01047; EC 3.1.1.4]
* PLA2G12B (104561809): group XIIB secretory phospholipase A2-like protein [K01047; EC 3.1.1.4]
* 104563470: phospholipase A2, membrane associated-like [K01047; EC 3.1.1.4]
* 104563472: basic phospholipase A2 VRV-PL-VIIIa-like [K01047; EC 3.1.1.4]
* PLA2G10 (104563477): group 10 secretory phospholipase A2 [K01047; EC 3.1.1.4]
* PLA2G4B (104553590): cytosolic phospholipase A2 beta [K16342; EC 3.1.1.4]
* 104553652: cytosolic phospholipase A2 epsilon-like [K16342; EC 3.1.1.4]
* 104553653: cytosolic phospholipase A2 epsilon-like [K16342; EC 3.1.1.4]
* 104553654: cytosolic phospholipase A2 epsilon-like [K16342; EC 3.1.1.4]
* PLA2G4A (104558393): LOW QUALITY PROTEIN: cytosolic phospholipase A2 [K16342; EC 3.1.1.4]
* PLA2G4F (104558844): cytosolic phospholipase A2 zeta [K16342; EC 3.1.1.4]
* 104562915: cytosolic phospholipase A2 epsilon-like [K16342; EC 3.1.1.4]
* 104562916: cytosolic phospholipase A2 epsilon-like [K16342; EC 3.1.1.4]
* 104562917: cytosolic phospholipase A2 epsilon-like [K16342; EC 3.1.1.4]
* PLA2G6 (104563526): 85/88 kDa calcium-independent phospholipase A2 [K16343; EC 3.1.1.4]
* KCNMB1 (104553540): calcium-activated potassium channel subunit beta-1 [K04937]
* KCNMB2 (104563421): calcium-activated potassium channel subunit beta-2 isoform X1 [K04938]
* CACNA1C (104563363): voltage-dependent L-type calcium channel subunit alpha-1C [K04850]
* CACNA1D (104561672): voltage-dependent L-type calcium channel subunit alpha-1D [K04851]
* CACNA1S (104561676): voltage-dependent L-type calcium channel subunit alpha-1S [K04857]
* CALML4 (104549992): calmodulin-like protein 4 [K02183]
* CALM2 (104553129): calmodulin [K02183]
* 104555353: calmodulin, striated muscle-like [K02183]
* CALM1 (104563365): LOW QUALITY PROTEIN: calmodulin-A-like [K02183]
* 104552387: myosin light chain kinase, smooth muscle-like [K00907; EC 2.7.11.18]
* MYLK3 (104552519): myosin light chain kinase 3 [K00907; EC 2.7.11.18]
* MYLK4 (104557436): myosin light chain kinase 3-like [K00907; EC 2.7.11.18]
* MYH11 (104549164): myosin-11 [K10352]
* MYH9 (104560024): myosin-9 isoform X1 [K10352]
* PLCB2 (104552850): 1-phosphatidylinositol 4,5-bisphosphate phosphodiesterase beta-2-like [K05858; EC 3.1.4.11]
* PLCB1 (104557540): 1-phosphatidylinositol 4,5-bisphosphate phosphodiesterase beta-1 [K05858; EC 3.1.4.11]
* ITPR1 (104561079): LOW QUALITY PROTEIN: inositol 1,4,5-trisphosphate receptor type 1 [K04958]
* PRKCA (104553475): protein kinase C alpha type [K02677; EC 2.7.11.13]
* PRKCB (104555417): LOW QUALITY PROTEIN: protein kinase C beta type-like [K19662; EC 2.7.11.13]
* PRKCD (104557431): protein kinase C delta type isoform X1 [K06068; EC 2.7.11.13]
* PRKCH (104555133): LOW QUALITY PROTEIN: protein kinase C eta type-like [K18051; EC 2.7.11.13]
* PRKCQ (104556996): protein kinase C theta type-like [K18052; EC 2.7.11.13]
* BRAF (104561072): serine/threonine-protein kinase B-raf isoform X1 [K04365; EC 2.7.11.1]
* RAF1 (104559299): RAF proto-oncogene serine/threonine-protein kinase isoform X1 [K04366; EC 2.7.11.1]
* MAP2K1 (104560517): dual specificity mitogen-activated protein kinase kinase 1 [K04368; EC 2.7.12.2]
* MAP2K2 (104554578): dual specificity mitogen-activated protein kinase kinase 2 [K04369; EC 2.7.12.2]
* MAPK1 (104552957): LOW QUALITY PROTEIN: mitogen-activated protein kinase 1-like [K04371; EC 2.7.11.24]
* ACTA2 (104552930): actin, aortic smooth muscle isoform X1 [K12313]
* PPP1CA (104551362): serine/threonine-protein phosphatase PP1-alpha catalytic subunit [K06269; EC 3.1.3.16]
* PPP1CB (104554254): serine/threonine-protein phosphatase PP1-beta catalytic subunit [K06269; EC 3.1.3.16]
* PPP1CC (104559158): serine/threonine-protein phosphatase PP1-gamma catalytic subunit [K06269; EC 3.1.3.16]
* PPP1R12A (104562965): protein phosphatase 1 regulatory subunit 12A [K06270]
* PPP1R12B (104551384): protein phosphatase 1 regulatory subunit 12B isoform X1 [K12329]
* GNA12 (104556093): LOW QUALITY PROTEIN: guanine nucleotide-binding protein subunit alpha-12 [K04346]
* GNA13 (104556662): guanine nucleotide-binding protein subunit alpha-13 [K04639]
* ARHGEF12 (104555594): rho guanine nucleotide exchange factor 12 [K07532]
* ARHGEF11 (104561364): rho guanine nucleotide exchange factor 11 [K12331]
* RHOA (104555784): transforming protein RhoA [K04513]
* RHOC (104561411): rho-related GTP-binding protein RhoC [K04513]
* ROCK1 (104554837): rho-associated protein kinase 1 isoform X1 [K04514; EC 2.7.11.39]
* ROCK2 (104550202): rho-associated protein kinase 2 [K17388; EC 2.7.11.39]
* ADORA2A (104556893): adenosine receptor A2a [K04266]
* ADORA2B (104564206): adenosine receptor A2b [K04267]
* CALCA (104552103): calcitonin isoform X1 [K12332]
* CALCRL (104556583): calcitonin gene-related peptide type 1 receptor [K04577]
* RAMP1 (104557456): receptor activity-modifying protein 1 [K08447]
* RAMP2 (104564173): receptor activity-modifying protein 2 [K08448]
* RAMP3 (104564139): receptor activity-modifying protein 3 [K08449]
* GNAS (104551047): guanine nucleotide-binding protein G(s) subunit alpha [K04632]
* ADCY1 (104559934): LOW QUALITY PROTEIN: adenylate cyclase type 1-like [K08041; EC 4.6.1.1]
* ADCY7 (104553421): adenylate cyclase type 7-like [K08047; EC 4.6.1.1]
* ADCY9 (104562692): adenylate cyclase type 9 [K08049; EC 4.6.1.1]
* PRKACB (104555809): cAMP-dependent protein kinase catalytic subunit beta isoform X1 [K04345; EC 2.7.11.11]
* 104552472: natriuretic peptides A [K12334]
* NPPC (104550146): C-type natriuretic peptide [K12336]
* 104559255: C-type natriuretic peptide 2-like [K12336]
* 104552766: atrial natriuretic peptide receptor 2-like [K12324; EC 4.6.1.2]
* PRKG1 (104563753): cGMP-dependent protein kinase 2 [K07376; EC 2.7.11.12]
* IRAG1 (104561425): protein MRVI1 [K12337]
* GUCY1A1 (104551414): guanylate cyclase soluble subunit alpha-3 [K12318; EC 4.6.1.2]
* 104551335: guanylate cyclase soluble subunit beta-2-like [K12319; EC 4.6.1.2]
* GUCY1B1 (104557781): guanylate cyclase soluble subunit beta-1 isoform X1 [K12319; EC 4.6.1.2]

Name of this pathway: Vascular smooth muscle contraction - Colius striatus (speckled mousebird)
KEGG pathway csti04270
Class: Organismal Systems > Circulatory system
